MapMan bin: Cell wall organisation > pectin > rhamnogalacturonan I > modification and degradation > rhamnogalacturonan-I galactose oxidase (RUBY)
Species: Ananas comosus
Database: MapMan bin assignment (PLAZA 5.0)
Identifier: 21.3.2.2.1
Parent bin: Cell wall organisation > pectin > rhamnogalacturonan I > modification and degradation

Genes assigned to this bin (4):
- Aco013456
- LOC109719038 (aldehyde oxidase GLOX-like)
- LOC109720947 (aldehyde oxidase GLOX-like)
- LOC109720995 (aldehyde oxidase GLOX-like)
